Streptomycin biosynthesis in Photobacterium phosphoreum
Subsystem of Photobacterium_phosphoreum_S39_bc34__testmultiplegenomes.RAST.fbamodel (TheMEMOLab/SalmonMicrobialGenomeAtlas_SMGA), a genome-scale metabolic model of Photobacterium phosphoreum. It holds 5 reactions and 2 genes.
The model file names no subsystems; reactions are grouped by the subsystem or pathway that their identifiers have in BiGG, VMH, KEGG or MetaCyc, so a group may be only a fragment of its pathway.

- H2O + Inositol 3-phosphate → Phosphate + L-Inositol in the cytosol_0. 1D myo Inositol 3 phosphate phosphohydrolase (EC 3.1.3.25), encoded by Photobacterium_phosphoreum_S39_bc34__testmultiplegenomes.RAST.CDS.1246.
- TTP + Glucose-1-phosphate → PPi + dTDPglucose in the cytosol_0. dTTP:alpha-D-glucose-1-phosphate thymidylyltransferase (EC 2.7.7.24), encoded by unknown gene.
- dTDPglucose → H2O + dTDP-4-oxo-6-deoxy-D-glucose in the cytosol_0. dTDPglucose 4,6-hydro-lyase (EC 4.2.1.46), encoded by Photobacterium_phosphoreum_S39_bc34__testmultiplegenomes.RAST.CDS.1995.
- dTDP-4-oxo-6-deoxy-D-glucose → dTDP-4-oxo-L-rhamnose in the cytosol_0. dTDP-4-dehydro-6-deoxy-D-glucose 3,5-epimerase (EC 5.1.3.13), encoded by unknown gene.
- H+ + NADPH + dTDP-4-oxo-L-rhamnose → dTDP-rhamnose + NADP in the cytosol_0. dTDP-6-deoxy-L-mannose:NADP+ 4-oxidoreductase (EC 1.1.1.133), encoded by unknown gene.